pyridine nucleotide cycling (plants) in Hapterophycus canaliculatus
Subsystem of phaeogem Hapterophycus canaliculatus MALE, a genome-scale metabolic model of Hapterophycus canaliculatus. It holds 6 reactions and 20 genes.

1. Nicotinamide ribonucleotide phosphohydrolase
   β-nicotinamide D-ribonucleotide + H2O -> 1-(β-D ribofuranosyl)nicotinamide + phosphate  (cytosol)
   Genes: (H_canaliculatus_M_contigs33154_1_1 and H_canaliculatus_M_contigs50926_1_1 and H_canaliculatus_M_contigs35606_1_1 and H_canaliculatus_M_contigs32470_1_1) or (H_canaliculatus_M_contigs1975_1_1) or (H_canaliculatus_M_contigs3425_1_1) or (H_canaliculatus_M_contigs21485_1_1) or (H_canaliculatus_M_contigs33154_1_1 and H_canaliculatus_M_contigs50926_1_1 and H_canaliculatus_M_contigs32470_1_1) or (H_canaliculatus_M_contigs4454_1_1) or (H_canaliculatus_M_contigs1172_1_1) or (H_canaliculatus_M_contigs33154_1_1) or (H_canaliculatus_M_contigs1479_1_1) or (H_canaliculatus_M_contigs35606_1_1) or (H_canaliculatus_M_contigs22676_1_1)

2. N-Ribosylnicotinamide ribohydrolase
   1-(β-D ribofuranosyl)nicotinamide + H2O -> D-ribofuranose + nicotinamide + H+  (cytosol)
   Genes: H_canaliculatus_M_contigs9531_1_1

3. Nicotinamide amidohydrolase
   nicotinamide + H2O -> ammonium + nicotinate  (cytosol)
   Genes: H_canaliculatus_M_contigs64423_2_1

4. Nicotinate D-ribonucleotide:pyrophosphate phosphoribosyltransferase
   nicotinate + 5-phospho-α-D-ribose 1-diphosphate + ATP + H2O -> β-nicotinate D-ribonucleotide + diphosphate + ADP + phosphate  (cytosol)
   Genes: (H_canaliculatus_M_contigs19836_1_1 and H_canaliculatus_M_contigs41549_1_1 and H_canaliculatus_M_contigs24674_2_1 and H_canaliculatus_M_contigs24674_1_1) or (H_canaliculatus_M_contigs24674_2_1 and H_canaliculatus_M_contigs24674_1_1) or (H_canaliculatus_M_contigs24674_2_1) or (H_canaliculatus_M_contigs24674_1_1) or (H_canaliculatus_M_contigs19836_1_1)

5. nicotinate-nucleotide adenylyltransferase
   β-nicotinate D-ribonucleotide + ATP + H+ -> nicotinate adenine dinucleotide + diphosphate  (cytosol)
   Genes: (H_canaliculatus_M_contigs9883_1_1) or (H_canaliculatus_M_contigs21025_1_1)

6. Deamido-NAD+:L-glutamine amido-ligase (AMP-forming)
   ATP + nicotinate adenine dinucleotide + L-glutamine + H2O -> H+ + L-glutamate + AMP + diphosphate + NAD+  (cytosol)
   Genes: H_canaliculatus_M_contigs2785_1_1

Genes: H_canaliculatus_M_contigs2785_1_1, H_canaliculatus_M_contigs9883_1_1, H_canaliculatus_M_contigs21025_1_1, H_canaliculatus_M_contigs64423_2_1, H_canaliculatus_M_contigs19836_1_1, H_canaliculatus_M_contigs41549_1_1, H_canaliculatus_M_contigs24674_2_1, H_canaliculatus_M_contigs24674_1_1, H_canaliculatus_M_contigs33154_1_1, H_canaliculatus_M_contigs50926_1_1, H_canaliculatus_M_contigs35606_1_1, H_canaliculatus_M_contigs32470_1_1, H_canaliculatus_M_contigs1975_1_1, H_canaliculatus_M_contigs3425_1_1, H_canaliculatus_M_contigs21485_1_1, H_canaliculatus_M_contigs4454_1_1, H_canaliculatus_M_contigs1172_1_1, H_canaliculatus_M_contigs1479_1_1, H_canaliculatus_M_contigs22676_1_1, H_canaliculatus_M_contigs9531_1_1